# Thiamine metabolism - Bilophila wadsworthia
KEGG pathway bws00730
Organism: Bilophila wadsworthia (Prokaryotes > Bacteria > Thermodesulfobacteriota > Bilophila)
Projected from a reference pathway through KEGG orthologs, so not all of it need apply to this organism.
Only part of this genome's gene assignments is listed here.
Class: Metabolism > Metabolism of cofactors and vitamins

## Reactions
- L-Tyrosine => Iminoglycine. L-Tyrosine + S-Adenosyl-L-methionine + Reduced acceptor <=> Iminoglycine + 4-Cresol + 5'-Deoxyadenosine + L-Methionine + Acceptor (R10246, EC 4.1.99.19). Catalysed by 2-iminoacetate synthase: WCP94_003874.
